One subsystem of EMBL GEMs Oceanimonas smirnovii ATCC BAA 899, a genome-scale metabolic model of Oceanimonas smirnovii ATCC BAA 899: 50 reactions and 28 genes.
The model file names no subsystems; reactions are grouped by the subsystem or pathway that their identifiers have in BiGG, VMH, KEGG or MetaCyc, so a group may be only a fragment of its pathway.

reaction | equation | compartment | EC | gene rule | PMID
3-deoxy -D-manno-octulosonic -acid 8-phosphate synthase | D-Arabinose 5-phosphate + H2O + Phosphoenolpyruvate -> 3-Deoxy-D-manno-octulosonate 8-phosphate + Phosphate | cytosol | 2.5.1.55 | WP_019934339.1 | -
3-deoxy-manno-octulosonate-8-phosphatase | H2O + 3-Deoxy-D-manno-octulosonate 8-phosphate -> 3-Deoxy-D-manno-2-octulosonate + Phosphate | cytosol | 3.1.3.45 | WP_019935044.1 | -
3-deoxy-manno-octulosonate cytidylyltransferase | CTP + 3-Deoxy-D-manno-2-octulosonate -> CMP-3-deoxy-D-manno-octulosonate + Diphosphate | cytosol | 2.7.7.38 | WP_019935504.1 | -
3-deoxy-D-manno-octulosonic acid transferase | CMP-3-deoxy-D-manno-octulosonate + 2,3,2'3'-Tetrakis(beta-hydroxymyristoyl)-D-glucosaminyl-1,6-beta-D-glucosamine 1,4'-bisphosphate -> CMP + H+ + KDO-lipid IV(A) | cytosol | 2.4.99.12 | WP_019934499.1 | -
3-deoxy-D-manno-octulosonic acid transferase | CMP-3-deoxy-D-manno-octulosonate + KDO-lipid IV(A) -> CMP + H+ + KDO(2)-lipid IV(A) | cytosol | 2.4.99.13 | WP_019934499.1 | -
Endotoxin Synthesis (lauroyl transferase) | Dodecanoyl-ACP (n-C12:0ACP) + KDO(2)-lipid IV(A) -> Acyl carrier protein + KDO(2)-lipid IV(A) with laurate | cytosol | 2.3.1.241 | WP_019933086.1 | -
UDP-N-acetylglucosamine acyltransferase | (R)-3-Hydroxytetradecanoyl-[acyl-carrier protein] + UDP-N-acetyl-D-glucosamine <-> Acyl carrier protein + UDP-3-O-(3-hydroxytetradecanoyl)-N-acetylglucosamine | cytosol | 2.3.1.129 | WP_019934212.1 or (WP_014292450.1 and WP_019934212.1) | -
UDP-3-O-acetylglucosamine deacetylase | H2O + UDP-3-O-(3-hydroxytetradecanoyl)-N-acetylglucosamine -> Acetate + UDP-3-O-(3-hydroxytetradecanoyl)-D-glucosamine | cytosol | 3.5.1.108 | WP_019935004.1 | -
UDP-3-O-(3-hydroxymyristoyl)glucosamine acyltransferase | (R)-3-Hydroxytetradecanoyl-[acyl-carrier protein] + UDP-3-O-(3-hydroxytetradecanoyl)-D-glucosamine -> Acyl carrier protein + H+ + UDP-2,3-bis(3-hydroxytetradecanoyl)glucosamine | cytosol | 2.3.1.191 | WP_019934213.1 | -
Lipid A disaccaride synthase | 2,3-Bis(3-hydroxytetradecanoyl)-beta-D-glucosaminyl 1-phosphate + UDP-2,3-bis(3-hydroxytetradecanoyl)glucosamine -> H+ + Lipid A Disaccharide + UDP | cytosol | 2.4.1.182 | WP_019934211.1 | -
Tetraacyldisaccharide 4'kinase | ATP + Lipid A Disaccharide -> ADP + H+ + 2,3,2'3'-Tetrakis(beta-hydroxymyristoyl)-D-glucosaminyl-1,6-beta-D-glucosamine 1,4'-bisphosphate | cytosol | 2.7.1.130 | WP_019935503.1 | -
UDP-sugar hydrolase | H2O + UDP-2,3-bis(3-hydroxytetradecanoyl)glucosamine -> 2 H+ + 2,3-Bis(3-hydroxytetradecanoyl)-beta-D-glucosaminyl 1-phosphate + UMP | cytosol | 3.6.1.54 | WP_019934142.1 | -
Endotoxin Synthesis (myristoyl transferase) | KDO(2)-lipid IV(A) with laurate + Myristoyl-ACP (n-C14:0ACP) -> Acyl carrier protein + KDO(2)-lipid (A) | cytosol | 2.3.1.243 | WP_019933816.1 | -
Heptosyltransferase I (LPS core synthesis) | ADP-L-glycero-D-manno-heptose + KDO(2)-lipid (A) -> ADP + H+ + Heptosyl-kdo2-lipidA | cytosol | 2.4 | - | -
Heptosyltransferase II (LPS core synthesis) | ADP-L-glycero-D-manno-heptose + Heptosyl-kdo2-lipidA -> ADP + H+ + Heptosyl-heptosyl-kdo2-lipidA | cytosol | 2 | WP_019934501.1 or WP_026344761.1 | -
LPS heptose kinase I (LPS core synthesis) | ATP + Heptosyl-heptosyl-kdo2-lipidA -> ADP + H+ + Phospho-heptosyl-heptosyl-kdo2-lipidA | cytosol | - | - | -
Heptosyltransferase III (LPS core synthesis) | ADP-L-glycero-D-manno-heptose + Phospho-heptosyl-heptosyl-kdo2-lipidA -> ADP + H+ + Heptosyl-phospho-heptosyl-heptosyl-kdo2-lipidA | cytosol | - | - | -
LPS heptose kinase II (LPS core synthesis) | ATP + Heptosyl-phospho-heptosyl-heptosyl-kdo2-lipidA -> ADP + H+ + Phospho-heptosyl-phospho-heptosyl-heptosyl-kdo2-lipidA | cytosol | - | - | -
3-deoxy-D-manno-octulosonic acid transferase III (LPS core biosynthesis) | CMP-3-deoxy-D-manno-octulosonate + Phospho-heptosyl-phospho-heptosyl-heptosyl-kdo2-lipidA -> CMP + H+ + Kdo-phospho-heptosyl-phospho-heptosyl-heptosyl-kdo2-lipidA | cytosol | - | - | -
Rhamnosyltransferase I (LPS core biosynthesis) | DTDP-L-rhamnose + Kdo-phospho-heptosyl-phospho-heptosyl-heptosyl-kdo2-lipidA -> DTDP + H+ + Inner core oligosaccharide lipid A (E coli) | cytosol | - | - | -
Glucosyltransferase I (LPS core synthesis) | Inner core oligosaccharide lipid A (E coli) + UDPglucose -> Glucosyl-inner core oligosaccharide lipid A + H+ + UDP | cytosol | - | - | -
Galactosyltransferase I (LPS core synthesis) | Glucosyl-inner core oligosaccharide lipid A + UDPglucose -> Galactosyl-glucosyl-inner core oligosaccharide lipid A + H+ + UDP | cytosol | - | WP_019934496.1 or WP_083928706.1 | -
Glucosyltransferase II (LPS core synthesis) | Galactosyl-glucosyl-inner core oligosaccharide lipid A + UDPglucose -> Glucosyl-galactosyl-glucosyl-inner core oligosaccharide lipid A + H+ + UDP | cytosol | - | - | -
Glucosyltransferase III (LPS core synthesis) | Glucosyl-galactosyl-glucosyl-inner core oligosaccharide lipid A + UDPglucose -> Glucosyl-glucosyl-galactosyl-glucosyl-inner core oligosaccharide lipid A + H+ + UDP | cytosol | - | - | -
Heptosyltransferase IV (LPS core synthesis) | ADP-L-glycero-D-manno-heptose + Glucosyl-glucosyl-galactosyl-glucosyl-inner core oligosaccharide lipid A -> ADP + Core oligosaccharide lipid A + H+ | cytosol | 2.4.1.56 | - | -
Core oligosaccharide lipid A transport via ABC system (periplasm) | ATP [cytosol] + Core oligosaccharide lipid A [cytosol] + H2O [cytosol] -> ADP [cytosol] + H+ [cytosol] + Phosphate [cytosol] + Core oligosaccharide lipid A [periplasm] | several | - | WP_019935502.1 | -
Lipid A core kinase (periplasm) | Core oligosaccharide lipid A + Undecaprenyl diphosphate -> Core oligosaccharide lipid A diphosphate + Undecaprenyl phosphate | periplasm | - | WP_019935815.1 | -
Core oligosaccharide lipid A diphosphate transport via ABC system (periplasm to extracellular) | ATP [cytosol] + H2O [cytosol] + Core oligosaccharide lipid A diphosphate [periplasm] -> ADP [cytosol] + H+ [cytosol] + Phosphate [cytosol] + Core oligosaccharide lipid A diphosphate [extracellular space] | several | - | - | -
Undecaprenyl phosphate transport (cytoplasm to periplasm) | Undecaprenyl phosphate [periplasm] -> Undecaprenyl phosphate [cytosol] | several | - | - | -
O16 anitgen (x4) ligase (periplasm) | Core oligosaccharide lipid A + (O16 antigen)x4 undecaprenyl diphosphate -> H+ + (O16 antigen)x4 core oligosaccharide lipid A + Undecaprenyl diphosphate | periplasm | - | WP_019933297.1 | -
O16 antigen (x4) core oligosaccharide lipid A transport (periplasm to extracellular) | (O16 antigen)x4 core oligosaccharide lipid A [periplasm] -> (O16 antigen)x4 core oligosaccharide lipid A [extracellular space] | several | - | - | -
Lipid A transport via ABC system (periplasm) | ATP [cytosol] + H2O [cytosol] + KDO(2)-lipid (A) [cytosol] -> ADP [cytosol] + H+ [cytosol] + Phosphate [cytosol] + KDO(2)-lipid (A) [periplasm] | several | - | WP_019935341.1 or WP_019935502.1 | -
Lipid A transport via ABC system (periplasm to extracellular) | ATP [cytosol] + H2O [cytosol] + KDO(2)-lipid (A) [periplasm] -> ADP [cytosol] + H+ [cytosol] + Phosphate [cytosol] + KDO(2)-lipid (A) [extracellular space] | several | - | - | -
Endotoxin Synthesis (palmitoleoyl ACP) | Cis-hexadec-9-enoyl-[acyl-carrier protein] (n-C16:1) + KDO(2)-lipid IV(A) -> Acyl carrier protein + KDO(2)-lipid IV(A) with palmitoleoyl | cytosol | - | - | -
Endotoxin Synthesis (myristoyl transferase) | KDO(2)-lipid IV(A) with palmitoleoyl + Myristoyl-ACP (n-C14:0ACP) -> Acyl carrier protein + Cold adapted KDO(2)-lipid (A) | cytosol | - | WP_019933816.1 | -
Lipid (cold) A transport via ABC system (periplasm) | ATP [cytosol] + H2O [cytosol] + Cold adapted KDO(2)-lipid (A) [cytosol] -> ADP [cytosol] + H+ [cytosol] + Phosphate [cytosol] + Cold adapted KDO(2)-lipid (A) [periplasm] | several | - | WP_019935502.1 | -
Cold lipid A transport via vector (periplasm to extracellular) | Cold adapted KDO(2)-lipid (A) [periplasm] -> Cold adapted KDO(2)-lipid (A) [extracellular space] | several | - | - | -
Rhamanosyl-N-acetylglucosamyl-undecaprenyl diphosphate O-acetyltransferase (LPS O16 antigen biosynthesis) | Acetyl-CoA + Rhamanosyl-N-acetylglucosamyl-undecaprenyl diphosphate -> O-acetyl-rhamanosyl-N-acetylglucosamyl-undecaprenyl diphosphate + CoA | cytosol | - | - | -
Glucosyltransferase I (LPS O16 antigen biosynthesis) | O-acetyl-rhamanosyl-N-acetylglucosamyl-undecaprenyl diphosphate + UDPglucose -> Glucosyl-O-acetyl-rhamanosyl-N-acetylglucosamyl-undecaprenyl diphosphate + H+ + UDP | cytosol | - | - | -
Galactofuranosyltransferase (LPS O16 antigen biosynthesis) | Glucosyl-O-acetyl-rhamanosyl-N-acetylglucosamyl-undecaprenyl diphosphate + UDP-D-galacto-1,4-furanose -> Galactofuranosyl-glucosyl-O-acetyl-rhamanosyl-N-acetylglucosamyl-undecaprenyl diphosphate + H+ + UDP | cytosol | - | - | -
Glucosyltransferase II (LPS O16 antigen biosynthesis) | Galactofuranosyl-glucosyl-O-acetyl-rhamanosyl-N-acetylglucosamyl-undecaprenyl diphosphate + UDPglucose -> H+ + O16 antigen undecaprenyl diphosphate + UDP | cytosol | - | - | -
O16 antigen (flippase, cytoplasm to periplasm) | O16 antigen undecaprenyl diphosphate [cytosol] -> O16 antigen undecaprenyl diphosphate [periplasm] | several | - | - | -
O16 antigen polymerase (periplasm) | 2 O16 antigen undecaprenyl diphosphate -> H+ + (O16 antigen)x2 undecaprenyl diphosphate + Undecaprenyl diphosphate | periplasm | - | - | -
O16 antigen polymerase (periplasm) | (O16 antigen)x2 undecaprenyl diphosphate + O16 antigen undecaprenyl diphosphate -> H+ + (O16 antigen)x3 undecaprenyl diphosphate + Undecaprenyl diphosphate | periplasm | - | - | -
O16 antigen polymerase (periplasm) | (O16 antigen)x3 undecaprenyl diphosphate + O16 antigen undecaprenyl diphosphate -> H+ + (O16 antigen)x4 undecaprenyl diphosphate + Undecaprenyl diphosphate | periplasm | - | - | -
Sedoheptulose 7-phosphate isomerase | Sedoheptulose 7-phosphate -> D-Glycero-D-manno-heptose 7-phosphate | cytosol | 5.3.1.28 | WP_019934331.1 or WP_019935023.1 or WP_019935758.1 | -
D-glycero-D-manno-heptose 7-phosphate kinase | ATP + D-Glycero-D-manno-heptose 7-phosphate -> ADP + D-Glycero-D-manno-heptose 1,7-bisphosphate + H+ | cytosol | - | WP_019933087.1 | -
D-glycero-D-manno-heptose 1,7-bisphosphate phosphatase | D-Glycero-D-manno-heptose 1,7-bisphosphate + H2O -> D-Glycero-D-manno-heptose 1-phosphate + Phosphate | cytosol | - | WP_019934417.1 | -
D-glycero-D-manno-hepose 1-phosphate adenyltransferase | ATP + D-Glycero-D-manno-heptose 1-phosphate + H+ -> ADP-D-glycero-D-manno-heptose + Diphosphate | cytosol | 2.7.7.70 | WP_019933087.1 | -
ADP-D-glycero-D-manno-heptose epimerase | ADP-D-glycero-D-manno-heptose -> ADP-L-glycero-D-manno-heptose | cytosol | 5.1.3.20 | WP_019934493.1 or WP_019935886.1 | -

Genes: WP_019934493.1, WP_019935886.1, WP_019935502.1, WP_019935815.1, WP_019933086.1, WP_019933816.1, WP_019934496.1, WP_083928706.1, WP_019933087.1, WP_019934417.1, WP_019934501.1, WP_026344761.1, WP_019935504.1, WP_019935044.1, WP_019934339.1, WP_019935341.1, WP_019934211.1, WP_019934499.1, WP_019933297.1, WP_019934331.1, WP_019935023.1, WP_019935758.1, WP_019935503.1, WP_019934213.1, WP_019934212.1, WP_014292450.1, WP_019935004.1, WP_019934142.1

Subsystem: Lipopolysaccharide Biosynthesis / Recycling